Phosphatidylethanolamine biosynthesis in Pyricularia grisea

Class: Phospholipid metabolism. Proteins placed by automatic annotation (unreviewed entries).

Sub-pathway: phosphatidylethanolamine from CDP-diacylglycerol
Step 1 of 2: CDP-diacylglycerol--serine O-phosphatidyltransferase (EC 2.7.8.8). Genes: PgNI_00471 (A0A6P8BLT7)
  a CDP-1,2-diacyl-sn-glycerol + L-serine = a 1,2-diacyl-sn-glycero-3-phospho-L-serine + CMP + H(+) [RHEA:16913]
Step 2 of 2: phosphatidylserine decarboxylase (EC 4.1.1.65). Genes: PSD1 (PgNI_06163, A0A6P8B5E2), PSD2 (PgNI_03320, A0A6P8BDX5)
  a 1,2-diacyl-sn-glycero-3-phospho-L-serine + H(+) = a 1,2-diacyl-sn-glycero-3-phosphoethanolamine + CO2 [RHEA:20828]

Not placed at a step:
Other members. Genes: PgNI_08318 (A0A6P8AVW7)
